Organism: Chlamydomonas reinhardtii
Source: MapMan bin assignment (MapMan 3, JGI v5.5)

Abiotic (1):
CHLRE_02g081550v5

MapMan bin: protein > synthesis > ribosome biogenesis > pre-rRNA processing and modifications > misc;stress
Parent bin: protein > synthesis > ribosome biogenesis > pre-rRNA processing and modifications
Child terms with annotated genes: protein > synthesis > ribosome biogenesis > pre-rRNA processing and modifications > misc;stress > abiotic (1)
